AGORA2 Corynebacterium glucuronolyticum ATCC 51866: Drug metabolism
Organism: Corynebacterium glucuronolyticum ATCC 51866
171 reactions and 2 genes.

1. 1-hydroxy S-ibuprofen beta-glucuronidase
   1-hydroxy S-ibuprofen-glucuronide + H2O -> 1-hydroxy S-ibuprofen + D-glucuronate + H+  (cytosol)
   Genes: 548478.3.1093_56.peg

2. 1-OH-midazolam-glucuronide beta-glucuronidase
   1-OH-midazolam-glucuronide + H2O -> 1-OH-midazolam + D-glucuronate  (cytosol)
   Genes: 548478.3.1093_56.peg

3. 2-hydroxy-atorvastatin-acyl-glucuronide beta-glucuronidase
   2-hydroxy-atorvastatin-acyl-glucuronide + H2O -> 2-hydroxy-atorvastatin-acid / ortho-hydroxy-atorvastatin acid + D-glucuronate + H+  (cytosol)
   Genes: 548478.3.1093_56.peg

4. 2-hydroxy-atorvastatin-lactone-glucuronide beta-glucuronidase
   2-hydroxy-atorvastatin-lactone-glucuronide + H2O -> 2-hydroxy-atorvastatin-lactone / ortho-hydroxy-atorvastatin lactone + D-glucuronate  (cytosol)
   Genes: 548478.3.1093_56.peg

5. 2-hydroxy-S-ibuprofen beta-glucuronidase
   2-hydroxy S-ibuprofen-glucuronide + H2O -> 2-hydroxy-S-ibuprofen + D-glucuronate + H+  (cytosol)
   Genes: 548478.3.1093_56.peg

6. 2-Hydroxy Carbamazepine Glucuronide beta-glucuronidase
   2-Hydroxy Carbamazepine Glucuronide + H2O -> 2-Hydroxycarbamazepine + D-glucuronate  (cytosol)
   Genes: 548478.3.1093_56.peg

7. 2-Hydroxymetronidazole Glucuronide beta-glucuronidase
   2-Hydroxymetronidazole Glucuronide + H2O -> 2-Hydroxymetronidazole + D-glucuronate  (cytosol)
   Genes: 548478.3.1093_56.peg

8. 3-hydroxy S-ibuprofen beta-glucuronidase
   3-hydroxy S-ibuprofen-glucuronide + H2O -> 3-hydroxy S-ibuprofen + D-glucuronate + H+  (cytosol)
   Genes: 548478.3.1093_56.peg

9. 3-Hydroxy Carbamazepine Glucuronide beta-glucuronidase
   3-Hydroxy Carbamazepine Glucuronide + H2O -> 3-Hydroxycarbamazepine + D-glucuronate  (cytosol)
   Genes: 548478.3.1093_56.peg

10. 3-Hydroxydesloratadine Glucuronide beta-glucuronidase
   3-Hydroxydesloratadine Glucuronide + H2O -> 3-Hydroxydesloratadine + D-glucuronate  (cytosol)
   Genes: 548478.3.1093_56.peg

11. 3-Hydroxy N-Desethylamiodarone Glucuronide (3-Hydroxy_MDEA_Glc) (M15) beta-glucuronidase
   3-Hydroxy N-Desethylamiodarone Glucuronide (3-Hydroxy_MDEA_Glc) (M15) + H2O -> 3-Hydroxy N-Desethylamiodarone (3-Hydroxy_MDEA) (M8) + D-glucuronate  (cytosol)
   Genes: 548478.3.1093_56.peg

12. 3-Hydroxymorphinan O-Glucuronide beta-glucuronidase
   3-Hydroxymorphinan O-Glucuronide + H2O -> 3-Hydroxymorphinan + D-glucuronate  (cytosol)
   Genes: 548478.3.1093_56.peg

13. 4-Dehydroxytempol 1-O-Glucuronide beta-glucuronidase
   4-Dehydroxytempol 1-O-Glucuronide + H2O -> 4-Dehydroxytempol + D-glucuronate + H+  (cytosol)
   Genes: 548478.3.1093_56.peg

14. 4-OH-midazolam-glucuronide beta-glucuronidase
   4-OH-midazolam-glucuronide + H2O -> 4-OH-midazolam + D-glucuronate  (cytosol)
   Genes: 548478.3.1093_56.peg

15. 4-Hydroxydiclofenac Glucuronide beta-glucuronidase
   4-Hydroxydiclofenac Glucuronide + H2O -> 4-Hydroxydiclofenac + D-glucuronate + H+  (cytosol)
   Genes: 548478.3.1093_56.peg

16. 4-Hydroxybenzyl Ketoprofen Glucuronide beta-glucuronidase
   4-Hydroxybenzyl Ketoprofen Glucuronide + H2O -> 4-Hydroxybenzyl Ketoprofen + D-glucuronate + H+  (cytosol)
   Genes: 548478.3.1093_56.peg

17. 4-Hydroxy Levamisole Glucuronide beta-glucuronidase
   4-Hydroxy Levamisole Glucuronide + H2O -> 4-Hydroxy Levamisole (M1) + D-glucuronate  (cytosol)
   Genes: 548478.3.1093_56.peg

18. 4-Hydroxymethamphetamine Glucuronide beta-glucuronidase
   4-Hydroxymethamphetamine Glucuronide + H2O -> 4-Hydroxymethamphetamine + D-glucuronate + H+  (cytosol)
   Genes: 548478.3.1093_56.peg

19. 4-Hydroxypropranolol Glucuronide beta-glucuronidase
   4-Hydroxypropranolol Glucuronide + H2O -> 4-Hydroxypropanolol + D-glucuronate  (cytosol)
   Genes: 548478.3.1093_56.peg

20. 4-Hydroxy Triazolam Glucuronide beta-glucuronidase
   4-Hydroxy Triazolam Glucuronide + H2O -> 4-Hydroxytriazolam + D-glucuronate  (cytosol)
   Genes: 548478.3.1093_56.peg

21. 4-Hydroxyvoriconazole Glucuronide beta-glucuronidase
   4-Hydroxyvoriconazole Glucuronide + H2O -> 4-Hydroxyvoriconazole + D-glucuronate + H+  (cytosol)
   Genes: 548478.3.1093_56.peg

22. 5-hydroxy-fluvastatin-glucuronide beta-glucuronidase
   5-hydroxy-fluvastatin-glucuronide + H2O -> 5-hydroxy-fluvastatin + D-glucuronate  (cytosol)
   Genes: 548478.3.1093_56.peg

23. 5-Hydroxy-Sulfapyridine-O-Glucuronide beta-glucuronidase
   5-Hydroxy-Sulfapyridine-O-Glucuronide + H2O -> 5-Hydroxy-Sulfapyridine + D-glucuronate + H+  (cytosol)
   Genes: 548478.3.1093_56.peg

24. 6-beta-OH-gliclazide-glucuronide beta-glucuronidase
   6-beta-OH-gliclazide-glucuronide + H2O -> 6-beta-OH-gliclazide + D-glucuronate  (cytosol)
   Genes: 548478.3.1093_56.peg

25. 6-hydroxy-fluvastatin-glucuronide beta-glucuronidase
   6-hydroxy-fluvastatin-glucuronide + H2O -> 6-hydroxy-fluvastatin + D-glucuronate  (cytosol)
   Genes: 548478.3.1093_56.peg

26. 7-beta-OH-gliclazide beta-glucuronidase
   7-beta-OH-gliclazide-glucuronide + H2O -> 7-beta-OH-gliclazide + D-glucuronate  (cytosol)
   Genes: 548478.3.1093_56.peg

27. 7-hydroxy-Efavirenz Glucuronide beta-glucuronidase
   7-hydroxy-Efavirenz Glucuronide + H2O -> 7-hydroxy-Efavirenz + D-glucuronate + H+  (cytosol)
   Genes: 548478.3.1093_56.peg

28. 8 14-Dihydroxyefavirenz Glucuronide beta-glucuronidase
   8,14-Dihydroxyefavirenz Glucuronide + H2O -> 8,14-Dihydroxyefavirenz + D-glucuronate + H+  (cytosol)
   Genes: 548478.3.1093_56.peg

29. 8-hydroxy-Efavirenz Glucuronide beta-glucuronidase
   8-hydroxy-Efavirenz Glucuronide + H2O -> 8-hydroxy-Efavirenz + D-glucuronate + H+  (cytosol)
   Genes: 548478.3.1093_56.peg

30. Acetaminophen glucuronide beta-glucuronidase
   Acetaminophen glucuronide + H2O -> acetaminophen/ paracetamol + D-glucuronate  (cytosol)
   Genes: 548478.3.1093_56.peg

31. Acetaminophen Glucuronide beta-glucuronidase
   Acetaminophen Glucuronide + H2O -> acetaminophen/ paracetamol + D-glucuronate  (cytosol)
   Genes: 548478.3.1093_56.peg

32. Acetyl 4-Aminobenzoylglycine Glucuronide beta-glucuronidase
   Acetyl 4-Aminobenzoylglycine Glucuronide + H2O -> Acetyl 4-Aminobenzoylglycine + D-glucuronate  (cytosol)
   Genes: 548478.3.1093_56.peg

33. Glycerone Phosphate Phosphohydrolase (Fostamatinib)
   O2 [extracellular space] + R788 (Fostamatinib) [extracellular space] -> CO2 [extracellular space] + H+ [cytosol] + phosphate [cytosol] + R406 [extracellular space]
   Genes: 548478.3.236.peg

34. 4-Hydroxyalprazolam Glucuronide beta-glucuronidase
   4-Hydroxyalprazolam Glucuronide + H2O -> 4-Hydroxyalprazolam + D-glucuronate  (cytosol)
   Genes: 548478.3.1093_56.peg

35. Alpha-Hydroxyalprazolam Glucuronide beta-glucuronidase
   Alpha-Hydroxyalprazolam Glucuronide + H2O -> Alpha-Hydroxyalprazolam + D-glucuronate  (cytosol)
   Genes: 548478.3.1093_56.peg

36. Desmethylalfentanil Glucuronide (AM14 Glucuronide) beta-glucuronidase
   Desmethylalfentanil Glucuronide (AM14 Glucuronide) + H2O -> Desmethylalfentanil (AM14) + D-glucuronate + H+  (cytosol)
   Genes: 548478.3.1093_56.peg

37. AM1c-glucuronide (cyclosporine) beta-glucuronidase
   AM1c-glucuronide (cyclosporine) + H2O -> AM1c (cyclosporine) + D-glucuronate  (cytosol)
   Genes: 548478.3.1093_56.peg

38. N-(4-Hydroxyphenyl)Propanamide Glucuronide (AM5 Glucuronide) beta-glucuronidase
   N-(4-Hydroxyphenyl)Propanamide Glucuronide (AM5 Glucuronide) + H2O -> N-(4-Hydroxyphenyl)Propanamide (AM5) + D-glucuronate + H+  (cytosol)
   Genes: 548478.3.1093_56.peg

39. Desmethylnoralfentanil Glucuronide (AM6 Glucuronide) beta-glucuronidase
   Desmethylnoralfentanil Glucuronide (AM6 Glucuronide) + H2O -> Desmethylnoralfentanil (AM6) + D-glucuronate + H+  (cytosol)
   Genes: 548478.3.1093_56.peg

40. Carboxylamiodarone Glucuronide (M19) beta-glucuronidase
   Carboxylamiodarone Glucuronide (M19) + H2O -> Carboxylamiodarone (M12) + D-glucuronate + H+  (cytosol)
   Genes: 548478.3.1093_56.peg

41. Amiodarone Glucuronide (M16) beta-glucuronidase
   Amiodarone Glucuronide (M16) + H2O -> Amiodarone + D-glucuronate + H+  (cytosol)
   Genes: 548478.3.1093_56.peg

42. Amantadine M6 Glucuronide beta-glucuronidase
   Amantadine M6 Glucuronide + H2O -> Oxidation Product Of M3 M6 + D-glucuronate  (cytosol)
   Genes: 548478.3.1093_56.peg

43. 4-Aminobenzoylglycine Glucuronide beta-glucuronidase
   4-Aminobenzoylglycine Glucuronide + H2O -> 4-Aminobenzoylglycine + D-glucuronate  (cytosol)
   Genes: 548478.3.1093_56.peg

44. atorvastatin-acyl-glucuronide / G2 beta-glucuronidase
   atorvastatin-acyl-glucuronide / G2 -> atorvastatin-lactone + D-glucuronate  (cytosol)
   Genes: 548478.3.1093_56.peg

45. atorvastatin-ether-glucuronide -G1 beta-glucuronidase
   atorvastatin-ether-glucuronide -G1 + 2 H2O -> atorvastatin-acid + 2 D-glucuronate  (cytosol)
   Genes: 548478.3.1093_56.peg

46. atorvastatin-lactone-ether-glucuronide / G3 beta-glucuronidase
   atorvastatin-lactone-ether-glucuronide / G3 + H2O -> atorvastatin-lactone + D-glucuronate  (cytosol)
   Genes: 548478.3.1093_56.peg

47. Bis-(P-Hydroxy-Phenyl)-Pyridyl-2-Methane Glucuronide beta-glucuronidase
   Bis-(P-Hydroxy-Phenyl)-Pyridyl-2-Methane Glucuronide + H2O -> (Bis-(P-Hydroxyphenyl)-Pyridyl-2-Methane + D-glucuronate + H+  (cytosol)
   Genes: 548478.3.1093_56.peg

48. BILR M10 beta-glucuronidase
   BILR M10 + H2O -> BILR 355 + D-glucuronate + H+  (cytosol)
   Genes: 548478.3.1093_56.peg

49. BILR M12 beta-glucuronidase
   BILR M12 + H2O -> BILR M7 + D-glucuronate + H+  (cytosol)
   Genes: 548478.3.1093_56.peg

50. BILR M15 beta-glucuronidase
   BILR M15 + H2O -> BILR M14 + D-glucuronate + H+  (cytosol)
   Genes: 548478.3.1093_56.peg

51. BILR M16 beta-glucuronidase
   BILR M16 + H2O -> BILR 355 + D-glucuronate + H+  (cytosol)
   Genes: 548478.3.1093_56.peg

52. Bosentan Glucuronide beta-glucuronidase
   Bosentan Glucuronide + H2O -> Bosentan + D-glucuronate + H+  (cytosol)
   Genes: 548478.3.1093_56.peg

53. Benzoic Acid Glucuronide beta-glucuronidase
   Benzoic Acid Glucuronide + H2O -> benzoate + D-glucuronate + H+  (cytosol)
   Genes: 548478.3.1093_56.peg

54. S-carboxy ibuprofen beta-glucuronidase
   S-carboxy ibuprofen glucuronide + H2O -> S-carboxy ibuprofen + D-glucuronate + H+  (cytosol)
   Genes: 548478.3.1093_56.peg

55. Carbamazepine Glucuronide beta-glucuronidase
   Carbamazepine Glucuronide + H2O -> Carbamazepine + D-glucuronate  (cytosol)
   Genes: 548478.3.1093_56.peg

56. CD6168 Glucuronide beta-glucuronidase
   CD6168 Glucuronide + H2O -> CD6168 + D-glucuronate + 2 H+  (cytosol)
   Genes: 548478.3.1093_56.peg

57. Chloramphenicol 3-Glucuronide beta-glucuronidase
   Chloramphenicol 3-Glucuronide + H2O -> Chloramphenicol + D-glucuronate  (cytosol)
   Genes: 548478.3.1093_56.peg

58. Carboxycelecoxib Glucuronide beta-glucuronidase
   Carboxycelecoxib Glucuronide + H2O -> Carboxycelecoxib + D-glucuronate + H+  (cytosol)
   Genes: 548478.3.1093_56.peg

59. Celecoxib Glucuronide beta-glucuronidase
   Celecoxib Glucuronide + H2O -> Celecoxib + D-glucuronate  (cytosol)
   Genes: 548478.3.1093_56.peg

60. Clopidogrel Acyl-Beta-D-Glucuronide beta-glucuronidase
   Clopidogrel Acyl-Beta-D-Glucuronide + H2O -> Clopidogrel Carboxylic Acid + D-glucuronate  (cytosol)
   Genes: 548478.3.1093_56.peg

61. cerivastatin-M1-glucuronide beta-glucuronidase
   cerivastatin-M1-glucuronide + H2O -> cerivastatin-M1 + D-glucuronate  (cytosol)
   Genes: 548478.3.1093_56.peg

62. cerivastatin-M23-glucuronide beta-glucuronidase
   cerivastatin-M23-glucuronide + H2O -> cerivastatin-M23 + D-glucuronate  (cytosol)
   Genes: 548478.3.1093_56.peg

63. Deaminated Amiodarone Glucuronide (M14) beta-glucuronidase
   Deaminated Amiodarone Glucuronide (M14) + H2O -> Deaminated Amiodarone (M5) + D-glucuronate  (cytosol)
   Genes: 548478.3.1093_56.peg

64. Diclofenac Acyl Glucuronide beta-glucuronidase
   Diclofenac Acyl Glucuronide + H2O -> Diclofenac + D-glucuronate + H+  (cytosol)
   Genes: 548478.3.1093_56.peg

65. Di-N-Desethylamiodarone Glucuronide Conjugate (DDEA_Glc) beta-glucuronidase
   Di-N-Desethylamiodarone Glucuronide Conjugate (DDEA_Glc) + H2O -> Di-N-Desethylamiodarone (DDEA) + D-glucuronate  (cytosol)
   Genes: 548478.3.1093_56.peg

66. Desmethylastemozole Glucuronide beta-glucuronidase
   Desmethylastemozole Glucuronide + H2O -> Desmethylastemizole + D-glucuronate  (cytosol)
   Genes: 548478.3.1093_56.peg

67. Digoxin 16-Glucuronide beta-glucuronidase
   Digoxin 16-Glucuronide + H2O -> Digoxin + D-glucuronate + H+  (cytosol)
   Genes: 548478.3.1093_56.peg

68. Deleobuvir Glucuronide beta-glucuronidase
   Deleobuvir Glucuronide + H2O -> Deleobuvir + D-glucuronate + 2 H+  (cytosol)
   Genes: 548478.3.1093_56.peg

69. Donepezil Metabolite M11 beta-glucuronidase
   Donepezil Metabolite M11 + H2O -> 6-O-Desmethyldonepezil + D-glucuronate  (cytosol)
   Genes: 548478.3.1093_56.peg

70. Donepezil Metabolite M12 beta-glucuronidase
   Donepezil Metabolite M12 + H2O -> 5-O-Desmethyl Donepezil + D-glucuronate  (cytosol)
   Genes: 548478.3.1093_56.peg

71. Donepezil Metabolite M13 beta-glucuronidase
   Donepezil Metabolite M13 + H2O -> Donepezil Metabolite M9 + D-glucuronate  (cytosol)
   Genes: 548478.3.1093_56.peg

72. Donepezil Metabolite M14 beta-glucuronidase
   Donepezil Metabolite M14 + H2O -> Donepezil Metabolite M9 + D-glucuronate  (cytosol)
   Genes: 548478.3.1093_56.peg

73. Etravarine Dihydroxylated Glucuronide beta-glucuronidase
   Etravarine Dihydroxylated Glucuronide + H2O -> Etravarine Dihydroxylated (M4, M5, M6) + D-glucuronate + H+  (cytosol)
   Genes: 548478.3.1093_56.peg

74. Dihydroxyvoriconazole Glucuronide beta-glucuronidase
   Dihydroxyvoriconazole Glucuronide + H2O -> Dihydroxyvoriconazole + D-glucuronate + H+  (cytosol)
   Genes: 548478.3.1093_56.peg

75. Dextrorphan O-Glucuronide beta-glucuronidase
   Dextrorphan O-Glucuronide + H2O -> Dextrorphan + D-glucuronate + H+  (cytosol)
   Genes: 548478.3.1093_56.peg

76. Efavirenz Glucuronide beta-glucuronidase
   Efavirenz Glucuronide + H2O -> Efavirenz + D-glucuronate + H+  (cytosol)
   Genes: 548478.3.1093_56.peg

77. Eltrombopag Glucuronide (M2) beta-glucuronidase
   Eltrombopag Glucuronide (M2) + H2O -> Eltrombopag + D-glucuronate + H+  (cytosol)
   Genes: 548478.3.1093_56.peg

78. Eltrombopag M4 (Glucuronide Conjugate) beta-glucuronidase
   Eltrombopag M4 (Glucuronide Conjugate) + H2O -> D-glucuronate + H+ + Sb_Y (Intermediate Of M4)  (cytosol)
   Genes: 548478.3.1093_56.peg

79. Estradiol-17-glucuronide beta-glucuronidase
   17beta-estradiol 3-glucosiduronic acid + H2O -> Estradiol c + D-glucuronate + H+  (cytosol)
   Genes: 548478.3.1093_56.peg

80. Estriol-16-glucuronide beta-glucuronidase
   16-Glucuronide-estriol + H2O -> Estriol c + D-glucuronate + H+  (cytosol)
   Genes: 548478.3.1093_56.peg

81. Estrone-3-glucuronide beta-glucuronidase
   estrone 3-glucosiduronic acid + H2O -> Estrone cytosol + D-glucuronate + H+  (cytosol)
   Genes: 548478.3.1093_56.peg

82. Ezetimibe Glucuronide beta-glucuronidase
   Ezetimibe Glucuronide + H2O -> Ezetimibe + D-glucuronate  (cytosol)
   Genes: 548478.3.1093_56.peg

83. fluvstatin-glucuronide beta-glucuronidase
   fluvstatin-glucuronide + H2O -> fluvastatin + D-glucuronate  (cytosol)
   Genes: 548478.3.1093_56.peg

84. des-isopropyl-dihydro-fluvastatin-tetranor-glucuronide beta-glucuronidase
   des-isopropyl-dihydro-fluvastatin-tetranor-glucuronide + H2O -> des-isopropyl-dihydro-fluvastatin-tetranor + D-glucuronate  (cytosol)
   Genes: 548478.3.1093_56.peg

85. Galantamine Glucuronide beta-glucuronidase
   Galantamine Glucuronide + H2O -> D-glucuronate + Galantamine  (cytosol)
   Genes: 548478.3.1093_56.peg

86. Gemfibrozil 1-O-Beta-Glucuronide beta-glucuronidase
   Gemfibrozil 1-O-Beta-Glucuronide + H2O -> D-glucuronate + Gemfibrozil + H+  (cytosol)
   Genes: 548478.3.1093_56.peg

87. M3 Glucuronide beta-glucuronidase
   M3 Glucuronide + H2O -> D-glucuronate + Gemfibrozil M3 (Benzoic Acid Metabolite) + H+  (cytosol)
   Genes: 548478.3.1093_56.peg

88. M2 Glucuronide beta-glucuronidase
   M2 Glucuronide + H2O -> D-glucuronate + Gemfibrozil M2 (Benzyl Alcohol Metabolite) + H+  (cytosol)
   Genes: 548478.3.1093_56.peg

89. M1 Glucuronide beta-glucuronidase
   M1 Glucuronide + H2O -> D-glucuronate + Gemfibrozil M1 (4-Ring Hydroxylated Metabolite) + H+  (cytosol)
   Genes: 548478.3.1093_56.peg

90. glucuronide-thiomethyl-acetaminophen conjugate beta-glucuronidase
   glucuronide-thiomethyl-acetaminophen conjugate + H2O -> D-glucuronate + thiomethyl-conjugate-acetaminophen  (cytosol)
   Genes: 548478.3.1093_56.peg

91. Hesperetin 3 7-Diglucuronide beta-glucuronidase
   H2O + Hesperetin 3,7-Diglucuronide -> D-glucuronate + Hesperetin 7-O-Glucuronide (Aglycone Of Hesperidin)  (cytosol)
   Genes: 548478.3.1093_56.peg

92. Hesperetin 7-O-Glucuronide (Aglycone Of Hesperidin) beta-glucuronidase
   H2O + Hesperetin 7-O-Glucuronide (Aglycone Of Hesperidin) -> D-glucuronate + Hesperetin  (cytosol)
   Genes: 548478.3.1093_56.peg

93. Hesperetin 3 7-Diglucuronide beta-glucuronidase
   H2O + Hesperetin 3,7-Diglucuronide -> D-glucuronate + Hesperetin 3-O-Glucuronide (Aglycone Of Hesperidin)  (cytosol)
   Genes: 548478.3.1093_56.peg

94. Hesperetin 3-O-Glucuronide (Aglycone Of Hesperidin) beta-glucuronidase
   H2O + Hesperetin 3-O-Glucuronide (Aglycone Of Hesperidin) -> D-glucuronate + Hesperetin  (cytosol)
   Genes: 548478.3.1093_56.peg

95. Hesperetin 3-O-Glucuronide 7-Sulfate beta-glucuronidase
   H2O + Hesperetin 3-O-Glucuronide 7-Sulfate -> D-glucuronate + H+ + Hesperetin 7-O-Sulfate  (cytosol)
   Genes: 548478.3.1093_56.peg

96. Hesperetin 7-O-Glucuronide 3-Sulfate beta-glucuronidase
   H2O + Hesperetin 7-O-Glucuronide 3-Sulfate -> D-glucuronate + H+ + Hesperetin 3-O-Sulfate  (cytosol)
   Genes: 548478.3.1093_56.peg

97. ibuprofen acyl glucuronide beta-glucuronidase
   H2O + ibuprofen acyl glucuronide -> D-glucuronate + H+ + ibuprofen-S  (cytosol)
   Genes: 548478.3.1093_56.peg

98. Indomethacin Glucuronide beta-glucuronidase
   H2O + Indomethacin Glucuronide -> D-glucuronate + H+ + Indomethacin  (cytosol)
   Genes: 548478.3.1093_56.peg

99. Indanyl Glucuronide M1 beta-glucuronidase
   H2O + Indanyl Glucuronide M1 -> D-glucuronate + H+ + Indinavir  (cytosol)
   Genes: 548478.3.1093_56.peg

100. Isosorbide 5-Mononitrate 2-Beta-D-Glucuronide beta-glucuronidase
   H2O + Isosorbide 5-Mononitrate 2-Beta-D-Glucuronide -> D-glucuronate + Isosorbide 5-Mononitrate  (cytosol)
   Genes: 548478.3.1093_56.peg

101. Ketoprofen Glucuronide beta-glucuronidase
   H2O + Ketoprofen Glucuronide -> D-glucuronate + H+ + Ketoprofen (2-(3-Benzoylphenyl)Propionic Acid)  (cytosol)
   Genes: 548478.3.1093_56.peg

102. Losartan-N1-glucuronide beta-glucuronidase
   H2O + Losartan-N1-glucuronide -> D-glucuronate + H+ + Losartan  (cytosol)
   Genes: 548478.3.1093_56.peg

103. Losartan-M4 (glucuronide derivative) beta-glucuronidase
   H2O + Losartan-M4 (glucuronide derivative) -> D-glucuronate + H+ + Losartan-E3174/ losartan-M6  (cytosol)
   Genes: 548478.3.1093_56.peg

104. Losartan-N2-glucuronide / Losartan-M7 beta-glucuronidase
   H2O + Losartan-N2-glucuronide / Losartan-M7 -> D-glucuronate + H+ + Losartan  (cytosol)
   Genes: 548478.3.1093_56.peg

105. Midazolam-glucuronide beta-glucuronidase
   H2O + Midazolam-Glucuronide -> D-glucuronate + H+ + Midazolam  (cytosol)
   Genes: 548478.3.1093_56.peg

106. Midazolam Glucuronide beta-glucuronidase
   H2O + Midazolam Glucuronide -> D-glucuronate + Midazolam  (cytosol)
   Genes: 548478.3.1093_56.peg

107. Misonidazole Glucuronide beta-glucuronidase
   H2O + Misonidazole Glucuronide -> D-glucuronate + Misonidazole  (cytosol)
   Genes: 548478.3.1093_56.peg

108. Morphine 3-Glucuronide beta-glucuronidase
   H2O + Morphine 3-Glucuronide -> D-glucuronate + H+ + Morphine  (cytosol)
   Genes: 548478.3.1093_56.peg

109. Morphine 6-Glucuronide beta-glucuronidase
   H2O + Morphine 6-Glucuronide -> D-glucuronate + H+ + Morphine  (cytosol)
   Genes: 548478.3.1093_56.peg

110. Metronidazole Beta-D-Glucuronide beta-glucuronidase
   H2O + Metronidazole Beta-D-Glucuronide -> D-glucuronate + Metronidazole  (cytosol)
   Genes: 548478.3.1093_56.peg

111. Nisoldipine (M5) Glucuronide beta-glucuronidase
   H2O + Nisoldipine (M5) Glucuronide -> D-glucuronate + H+ + Nisoldipine (M5)  (cytosol)
   Genes: 548478.3.1093_56.peg

112. Norverapamil Glucuronide beta-glucuronidase
   H2O + H+ + Norverapamil Glucuronide -> D-glucuronate + Norverapamil  (cytosol)
   Genes: 548478.3.1093_56.peg

113. N-Hydroxylated Phenacetin Glucuronide beta-glucuronidase
   N-Hydroxylated Phenacetin Glucuronide + H2O -> N-Hydroxylated Phenacetin + D-glucuronate  (cytosol)
   Genes: 548478.3.1093_56.peg

114. O-Desmethylepigalantamine Glucuronide beta-glucuronidase
   H2O + O-Desmethylepigalantamine Glucuronide -> D-glucuronate + O-Desmethylepigalantamine  (cytosol)
   Genes: 548478.3.1093_56.peg

115. O-Desmethylgalantamine Glucuronide beta-glucuronidase
   H2O + O-Desmethylgalantamine Glucuronide -> D-glucuronate + O-Desmethylgalantamine  (cytosol)
   Genes: 548478.3.1093_56.peg

116. Etravarine Monohydroxylated Glucuronide (M7) beta-glucuronidase
   H2O + Etravarine Monohydroxylated Glucuronide (M7) -> D-glucuronate + H+ + Etravarine Monohydroxylated (M1, M2, M3)  (cytosol)
   Genes: 548478.3.1093_56.peg

117. Phenobarbital O-Glucuronide beta-glucuronidase
   H2O + Phenobarbital O-Glucuronide -> D-glucuronate + P-Hydroxyphenobarbital  (cytosol)
   Genes: 548478.3.1093_56.peg

118. 3-(3-Hydroxyphenyl)Propionate Glucuronide beta-glucuronidase
   H2O + 3-(3-Hydroxyphenyl)Propionate Glucuronide -> D-glucuronate + p-hydroxyphenylpropionic acid  (cytosol)
   Genes: 548478.3.1093_56.peg

119. Phenacetin Glucuronide beta-glucuronidase
   H2O + Phenacetin Glucuronide -> N-Hydroxylated Phenacetin + D-glucuronate  (cytosol)
   Genes: 548478.3.1093_56.peg

120. Probenecid Acyl Beta-D-Glucuronide beta-glucuronidase
   H2O + Probenecid Acyl Beta-D-Glucuronide -> D-glucuronate + H+ + Probenecid  (cytosol)
   Genes: 548478.3.1093_56.peg

121. Prontosil Glucuronide beta-glucuronidase
   H2O + Prontosil Glucuronide -> D-glucuronate + Prontosil  (cytosol)
   Genes: 548478.3.1093_56.peg

122. Propranolol Glucuronide beta-glucuronidase
   H2O + Propranolol Glucuronide -> D-glucuronate + Propranolol  (cytosol)
   Genes: 548478.3.1093_56.peg

123. Paroxetine Mii Glucuronide beta-glucuronidase
   H2O + Paroxetine Mii Glucuronide -> D-glucuronate + H+ + Paroxetine Mii  (cytosol)
   Genes: 548478.3.1093_56.peg

124. Paroxetine Mi Glucuronide beta-glucuronidase
   H2O + Paroxetine Mi Glucuronide -> D-glucuronate + H+ + Paroxetine Mi  (cytosol)
   Genes: 548478.3.1093_56.peg

125. pitavastatin-glucuronide beta-glucuronidase
   2 H2O + pitavastatin-glucuronide -> 2 D-glucuronate + 2 H+ + pitavastatin  (cytosol)
   Genes: 548478.3.1093_56.peg

126. pravastatin glucuronide beta-glucuronidase
   H2O + pravastatin glucuronide -> D-glucuronate + pravastatin  (cytosol)
   Genes: 548478.3.1093_56.peg

127. Lactam N-Glucuronide Of R406 beta-glucuronidase
   H2O + Lactam N-Glucuronide Of R406 -> D-glucuronate + H+ + R406  (cytosol)
   Genes: 548478.3.1093_56.peg

128. Glucuronide R529 beta-glucuronidase
   H2O + Glucuronide R529 -> D-glucuronate + H+ + R529  (cytosol)
   Genes: 548478.3.1093_56.peg

129. Regorafenib-glucuronide beta-glucuronidase
   H2O + regorafenib-N-ß-glucuronide -> D-glucuronate + H+ + Regorafenib  (cytosol)
   Genes: 548478.3.1093_56.peg

130. Repaglinide Acyl-Beta-D-Glucuronide beta-glucuronidase
   H2O + Repaglinide Acyl-Beta-D-Glucuronide -> D-glucuronate + H+ + Repaglinide  (cytosol)
   Genes: 548478.3.1093_56.peg

131. SKF 104557 Carbamyl Glucuronide beta-glucuronidase
   H2O + SKF 104557 Carbamyl Glucuronide -> CO2 + D-glucuronate + H+ + SKF 104557 (N-Despropyl Ropinirole)  (cytosol)
   Genes: 548478.3.1093_56.peg

132. SKF 96990 Glucuronide beta-glucuronidase
   H2O + SKF 96990 Glucuronide -> D-glucuronate + SKF 96990  (cytosol)
   Genes: 548478.3.1093_56.peg

133. SKF 89124 Glucuronide beta-glucuronidase
   H2O + SKF 89124 Glucuronide -> D-glucuronate + Hydroxy Ropinirole  (cytosol)
   Genes: 548478.3.1093_56.peg

134. rosuvastatin-glucuronide beta-glucuronidase
   2 H2O + rosuvastatin-glucuronide -> 2 D-glucuronate + 2 H+ + rosuvastatin  (cytosol)
   Genes: 548478.3.1093_56.peg

135. R-6-Hydroxywarfarin Glucuronate beta-glucuronidase
   R-6-Hydroxywarfarin Glucuronate + H2O -> R-6-Hydroxywarfarin + D-glucuronate + 2 H+  (cytosol)
   Genes: 548478.3.1093_56.peg

136. R-7-Hydroxy Warfarin Glucuronate beta-glucuronidase
   R-7-Hydroxy Warfarin Glucuronate + H2O -> R-7-Hydroxywarfarin + D-glucuronate + 2 H+  (cytosol)
   Genes: 548478.3.1093_56.peg

137. R-8-Hydroxywarfarin Glucuronate beta-glucuronidase
   R-8-Hydroxywarfarin Glucuronate + H2O -> R-8-Hydroxywarfarin + D-glucuronate + 2 H+  (cytosol)
   Genes: 548478.3.1093_56.peg

138. SCH 488128 beta-glucuronidase
   H2O + SCH 488128 -> Ezetimibe + D-glucuronate  (cytosol)
   Genes: 548478.3.1093_56.peg

139. SCH 57871 Glucuronide beta-glucuronidase
   H2O + SCH 57871 Glucuronide -> D-glucuronate + SCH 57871  (cytosol)
   Genes: 548478.3.1093_56.peg

140. Nw 1689 Acyl Glucuronide beta-glucuronidase
   H2O + Nw 1689 Acyl Glucuronide -> D-glucuronate + H+ + Nw 1689 (N-Dealkylated Safinamide)  (cytosol)
   Genes: 548478.3.1093_56.peg

141. Sulfathiazole Glucuronide beta-glucuronidase
   H2O + Sulfathiazole Glucuronide -> D-glucuronate + Sulfathiazole  (cytosol)
   Genes: 548478.3.1093_56.peg

142. simvastatin-acyl-glucuronide beta-glucuronidase
   H2O + simvastatin-acyl-glucuronide -> D-glucuronate + H+ + simvastatin dihydroxy acid form  (cytosol)
   Genes: 548478.3.1093_56.peg

143. 2-Sulfamoylacetylphenol Glucuronide beta-glucuronidase
   H2O + 2-Sulfamoylacetylphenol Glucuronide -> D-glucuronate + H+ + 2-Sulfamoylacetylphenol  (cytosol)
   Genes: 548478.3.1093_56.peg

144. SN38 glucuronide beta-glucuronidase
   H2O + SN38 glucuronide -> D-glucuronate + H+ + SN-38  (cytosol)
   Genes: 548478.3.1093_56.peg

145. Sulfinpyrazone Glucuronide beta-glucuronidase
   H2O + Sulfinpyrazone Glucuronide -> D-glucuronate + Sulfinpyrazone  (cytosol)
   Genes: 548478.3.1093_56.peg

146. Sulfinpyrazone Sulfone Glucuronide beta-glucuronidase
   H2O + Sulfinpyrazone Sulfone Glucuronide -> D-glucuronate + Sulfinpyrazone Sulfone  (cytosol)
   Genes: 548478.3.1093_56.peg

147. Sitagliptin M3 (Ether Glucuronide Conjugate Of A Hydroxylated Derivative) beta-glucuronidase
   H2O + Sitagliptin M3 (Ether Glucuronide Conjugate Of A Hydroxylated Derivative) -> D-glucuronate + Sitagliptin  (cytosol)
   Genes: 548478.3.1093_56.peg

148. Sitagliptin M4 (N-Carbomyl Glucuronide Conjugate) beta-glucuronidase
   H2O + H+ + Sitagliptin M4 (N-Carbomyl Glucuronide Conjugate) -> CO2 + D-glucuronate + Sitagliptin  (cytosol)
   Genes: 548478.3.1093_56.peg

149. S-4-Hydroxywarfarin Glucuronate beta-glucuronidase
   S-4-Hydroxywarfarin Glucuronate + H2O -> S-4-Hydroxywarfarin + D-glucuronate + 2 H+  (cytosol)
   Genes: 548478.3.1093_56.peg

150. S-6-Hydroxywarfarin Glucuronate beta-glucuronidase
   S-6-Hydroxywarfarin Glucuronate + H2O -> S-6-Hydroxywarfarin + D-glucuronate + 2 H+  (cytosol)
   Genes: 548478.3.1093_56.peg

151. N-(2-Methyl-3-Chlorophenyl)-Anthranilic Acid beta-glucuronidase
   H2O + N-(2-Methyl-3-Chlorophenyl)-Anthranilic Acid -> D-glucuronate + H+ + Tolfenamic Acid  (cytosol)
   Genes: 548478.3.1093_56.peg

152. Troglitazone Glucuronide beta-glucuronidase
   H2O + Troglitazone Glucuronide -> D-glucuronate + Troglitazone  (cytosol)
   Genes: 548478.3.1093_56.peg

153. N-(2-Hydroxymethyl-3-Chlorophenyl)-Anthranilic Acid beta-glucuronidase
   H2O + N-(2-Hydroxymethyl-3-Chlorophenyl)-Anthranilic Acid -> D-glucuronate + H+ + Tolfenamic Acid 2  (cytosol)
   Genes: 548478.3.1093_56.peg

154. N-(2-Hydroxymethyl-3-Chloro-4-Hydroxyphenyl)-Anthranilic Acid beta-glucuronidase
   H2O + N-(2-Hydroxymethyl-3-Chloro-4-Hydroxyphenyl)-Anthranilic Acid -> D-glucuronate + H+ + Tolfenamic Acid 2A  (cytosol)
   Genes: 548478.3.1093_56.peg

155. N-(2-Formyl-3-Chlorophenyl) Anthranilic Acid beta-glucuronidase
   H2O + N-(2-Formyl-3-Chlorophenyl) Anthranilic Acid -> D-glucuronate + H+ + Tolfenamic Acid 3  (cytosol)
   Genes: 548478.3.1093_56.peg

156. Tolfenamic Acid M4A beta-glucuronidase
   H2O + Tolfenamic Acid M4A -> D-glucuronate + H+ + Tolfenamic Acid 1A  (cytosol)
   Genes: 548478.3.1093_56.peg

157. N-(2-Methyl-3- Chloro-4-Hydroxyphenyl)-Anthranilic Acid beta-glucuronidase
   H2O + N-(2-Methyl-3- Chloro-4-Hydroxyphenyl)-Anthranilic Acid -> D-glucuronate + H+ + Tolfenamic Acid 1A  (cytosol)
   Genes: 548478.3.1093_56.peg

158. Tolfenamic Acid M5A beta-glucuronidase
   H2O + Tolfenamic Acid M5A -> D-glucuronate + Tolfenamic Acid 1B  (cytosol)
   Genes: 548478.3.1093_56.peg

159. Tolfenamic Acid M5B beta-glucuronidase
   H2O + Tolfenamic Acid M5B -> D-glucuronate + N-(2-Methyl-3-Chloro-5-Hydroxyphenyl)-Anthranilic Acid  (cytosol)
   Genes: 548478.3.1093_56.peg

160. N-(2-Methyl-3-Chloro-5-Hydroxyphenyl)-Anthranilic Acid beta-glucuronidase
   H2O + N-(2-Methyl-3-Chloro-5-Hydroxyphenyl)-Anthranilic Acid -> D-glucuronate + H+ + Tolfenamic Acid 1B  (cytosol)
   Genes: 548478.3.1093_56.peg

161. N-(2-Carboxy-3-Chlorophenyl)-Anthranilic Acid beta-glucuronidase
   H2O + N-(2-Carboxy-3-Chlorophenyl)-Anthranilic Acid -> D-glucuronate + H+ + Tolfenamic Acid 4  (cytosol)
   Genes: 548478.3.1093_56.peg

162. N-(2-Methyl-3-Chloro-4-Metoxyphenyl)-Anthranilic Acid beta-glucuronidase
   H2O + N-(2-Methyl-3-Chloro-4-Metoxyphenyl)-Anthranilic Acid -> D-glucuronate + H+ + Tolfenamic Acid 1X  (cytosol)
   Genes: 548478.3.1093_56.peg

163. Telmisartan Glucuronide beta-glucuronidase
   H2O + Telmisartan Glucuronide -> D-glucuronate + H+ + Telmisartan  (cytosol)
   Genes: 548478.3.1093_56.peg

164. Tolcapone N-Acetyl Amino Glucuronide beta-glucuronidase
   H2O + Tolcapone N-Acetyl Amino Glucuronide -> D-glucuronate + Tolcapone N-Acetyl Amino Metabolite  (cytosol)
   Genes: 548478.3.1093_56.peg

165. Tolcapone Amine Glucuronide beta-glucuronidase
   H2O + Tolcapone Amine Glucuronide -> D-glucuronate + Tolcapone Amine Derivative  (cytosol)
   Genes: 548478.3.1093_56.peg

166. Tolcapone 3-Beta-D-Glucuronide beta-glucuronidase
   H2O + Tolcapone 3-Beta-D-Glucuronide -> D-glucuronate + Tolcapone  (cytosol)
   Genes: 548478.3.1093_56.peg

167. Tempol 1-O-Glucuronide And 4-O-Glucoside beta-glucuronidase
   H2O + Tempol 1-O-Glucuronide And 4-O-Glucoside -> D-glucuronate + H+ + Tempol 4-O-Glucoside  (cytosol)
   Genes: 548478.3.1093_56.peg

168. Tempol 4-O-Glucuronide beta-glucuronidase
   H2O + Tempol 4-O-Glucuronide -> D-glucuronate + H+ + Tempol Hydroxylamine  (cytosol)
   Genes: 548478.3.1093_56.peg

169. thiomethyl-sulphoxide-acetaminophen-glucuronide beta-glucuronidase
   H2O + thiomethyl-sulphoxide-acetaminophen-glucuronide -> D-glucuronate + thiomethyl-sulphoxide-conjugate-acetaminophen  (cytosol)
   Genes: 548478.3.1093_56.peg

170. Eltrombopag M3 (Glucuronide Conjugate) beta-glucuronidase
   2 S-Adenosyl-L-homocysteine + Eltrombopag M3 (Glucuronide Conjugate) + 4 H+ + 2 NADH -> 2 S-Adenosyl-L-methionine + D-glucuronate + 2 NAD+ + Sb-611855 (Intermediate Of M3)  (cytosol)
   Genes: 548478.3.1093_56.peg

171. glucuronide-conjugate of 3-methoxy-acetaminophen beta-glucuronidase
   S-Adenosyl-L-methionine + glucuronide-conjugate of 3-methoxy-acetaminophen + H2O -> 3-methoxy-acetaminophen + S-Adenosyl-L-homocysteine + D-glucuronate + H+  (cytosol)
   Genes: 548478.3.1093_56.peg